One subsystem of phaeogem Aureococcus anophagefferens, a genome-scale metabolic model of Aureococcus anophagefferens: 3 reactions and 3 genes.

reaction | equation | compartment | EC | gene rule | PMID
L-Histidine ammonia-lyase | L-histidine → ammonium + urocanate | cytosol | - | EGB11018 | -
4,5-Dihydro-4-oxo-5-imidazolepropanoate hydro-lyase | urocanate + H2O → 4-imidazolone-5-propanoate | cytosol | - | EGB10750 | -
4-imidazolone-5-propanoate amidohydrolase | 4-imidazolone-5-propanoate + H2O → N-formimino-L-glutamate | cytosol | - | EGB11017 | -

Genes: EGB11018, EGB11017, EGB10750

Subsystem: L-histidine degradation VI